Organism: Bizionia argentinensis JUB59. Proteins placed by automatic annotation (unreviewed entries).

Sub-pathway: L-tryptophan from chorismate
Step 2 of 5: anthranilate phosphoribosyltransferase (EC 2.4.2.18). Genes: trpD (BZARG_2904, G2EE94)
  N-(5-phospho-beta-D-ribosyl)anthranilate + diphosphate = 5-phospho-alpha-D-ribose 1-diphosphate + anthranilate [RHEA:11768]
Step 3 of 5: phosphoribosylanthranilate isomerase (EC 5.3.1.24). Genes: trpF (BZARG_2902, G2EE92)
  N-(5-phospho-beta-D-ribosyl)anthranilate = 1-(2-carboxyphenylamino)-1-deoxy-D-ribulose 5-phosphate [RHEA:21540]
Step 4 of 5: indole-3-glycerol-phosphate synthase (EC 4.1.1.48). Genes: trpC (BZARG_2903, G2EE93)
  1-(2-carboxyphenylamino)-1-deoxy-D-ribulose 5-phosphate + H(+) = (1S,2R)-1-C-(indol-3-yl)glycerol 3-phosphate + CO2 + H2O [RHEA:23476]
Step 5 of 5: tryptophan synthase (EC 4.2.1.20). Genes: trpA (BZARG_2899, G2EE89), trpB (BZARG_2901, G2EE91)
  (1S,2R)-1-C-(indol-3-yl)glycerol 3-phosphate + L-serine = D-glyceraldehyde 3-phosphate + L-tryptophan + H2O [RHEA:10532]

Pathway: L-tryptophan biosynthesis (amino-acid biosynthesis) in Bizionia argentinensis JUB59.
